CADM1
Organism: Callithrix jacchus

Ligands in cell-cell communication lists:
- CADM1: listed by ConnectomeDB2025; inferred from the human pair; PMID 17250899, 25268382, 30131958
- CADM2: listed by ConnectomeDB2025; inferred from the human pair; PMID 30131958
- CADM3: listed by ConnectomeDB2025; inferred from the human pair; PMID 15741237, 30131958
- CADM4: listed by ConnectomeDB2025; inferred from the human pair; PMID 30131958
- CRTAM: listed by ConnectomeDB2025; inferred from the human pair; PMID 16091383, 30131958
- NECTIN3: listed by ConnectomeDB2025; inferred from the human pair; PMID 22703826